Organism: Neogale vison. Proteins placed by automatic annotation (unreviewed entries).

Sub-pathway: (R)-mevalonate from acetyl-CoA
Step 2 of 3: hydroxymethylglutaryl-CoA synthase (EC 2.3.3.10). Genes: HMGCS2 (R4RTW8), HMGCS1 (A0A8C7A7Z8), ENSNVIG00000009139.1 (A0A8C7ANK0)
  acetoacetyl-CoA + acetyl-CoA + H2O = (3S)-3-hydroxy-3-methylglutaryl-CoA + CoA + H(+) [RHEA:10188]
Step 3 of 3: hydroxymethylglutaryl-CoA reductase (NADPH) (EC 1.1.1.34). Genes: ENSNVIG00000013689.1 (A0A8C7B677)
  (R)-mevalonate + 2 NADP(+) + CoA = (3S)-3-hydroxy-3-methylglutaryl-CoA + 2 NADPH + 2 H(+) [RHEA:15989]

Pathway: (R)-mevalonate biosynthesis (metabolic intermediate biosynthesis) in Neogale vison.
